Peptidyl-diphthamide biosynthesis in Equus caballus

Class: Protein modification. Proteins placed by automatic annotation (unreviewed entries).

Member: diphthine--ammonia ligase (EC 6.3.1.14). Genes: DPH6 (F7D5L0), ATPBD4 (L7MS80)
  diphthine-[translation elongation factor 2] + NH4(+) + ATP = diphthamide-[translation elongation factor 2] + AMP + diphosphate + H(+) [RHEA:19753]
Member: 2-(3-amino-3-carboxypropyl)histidine synthase (EC 2.5.1.108). Genes: DPH1 (F6YVY5)
  L-histidyl-[translation elongation factor 2] + S-adenosyl-L-methionine = 2-[(3S)-amino-3-carboxypropyl]-L-histidyl-[translation elongation factor 2] + S-methyl-5'-thioadenosine + H(+) [RHEA:36783]
Member: diphthine methyl ester synthase (EC 2.1.1.314). Genes: DPH5 (F7AIU7), K9K416
  2-[(3S)-amino-3-carboxypropyl]-L-histidyl-[translation elongation factor 2] + 4 S-adenosyl-L-methionine = diphthine methyl ester-[translation elongation factor 2] + 4 S-adenosyl-L-homocysteine + 3 H(+) [RHEA:42652]
Other members. Genes: DPH2 (F6QLN2)
